# External stimuli response > pathogen > pattern-triggered immunity (PTI) network > fungal elicitor response > CERK1-LYK5 chitin receptor complex > component CERK1

Organism: Saccharum spontaneum
Source: MapMan bin assignment (PLAZA 5.0)

Genes assigned to this bin (2):
- Sspon.06G0003120-1A
- Sspon.06G0003120-3C

Identifier: 26.9.1.2.1.2
Parent bin: External stimuli response > pathogen > pattern-triggered immunity (PTI) network > fungal elicitor response > CERK1-LYK5 chitin receptor complex
